# Cell cycle organisation > mitosis and meiosis > chromosome segregation > kinetochore proteins

Organism: Brachypodium distachyon
Source: MapMan bin assignment (PLAZA 5.0)

Cell cycle organisation > mitosis and meiosis > chromosome segregation > kinetochore proteins > kinetochore assembly protein (CENP-C) (2):
- Bradi4g22883
- LOC100845382 (centromere protein C)

Cell cycle organisation > mitosis and meiosis > chromosome segregation > kinetochore proteins > NDC80 outer kinetochore complex (7):
- LOC100824076 (probable kinetochore protein SPC25)
- LOC100824249 (uncharacterized LOC100824249)
- LOC100829728 (kinetochore protein NDC80 homolog)
- LOC100833258 (kinetochore protein Nuf2)
- LOC100840130 (kinetochore protein ndc80-like)
- LOC100841431 (probable kinetochore protein SPC25)
- LOC100843844 (kinetochore protein Nuf2)

Cell cycle organisation > mitosis and meiosis > chromosome segregation > kinetochore proteins > center kinetochore protein (Mis12) (1):
LOC100832675

Identifier: 13.3.2.3
Parent bin: Cell cycle organisation > mitosis and meiosis > chromosome segregation
Child terms with annotated genes: Cell cycle organisation > mitosis and meiosis > chromosome segregation > kinetochore proteins > kinetochore assembly protein (CENP-C) (2); Cell cycle organisation > mitosis and meiosis > chromosome segregation > kinetochore proteins > NDC80 outer kinetochore complex (7); Cell cycle organisation > mitosis and meiosis > chromosome segregation > kinetochore proteins > center kinetochore protein (Mis12) (1)
